Organism: Lupinus albus
Source: MapMan bin assignment (PLAZA 5.0)

Genes assigned to this bin (5):
Lalb_Chr14g0371641, Lalb_Chr02g0158171, Lalb_Chr21g0317771, Lalb_Chr22g0351381, Lalb_Chr25g0279991

MapMan bin: Solute transport > carrier-mediated transport > MFS superfamily > SP family > hexose transporter (SGB/GlcT)
Identifier: 24.2.2.1.1
Parent bin: Solute transport > carrier-mediated transport > MFS superfamily > SP family
